# Protein modification > phosphorylation > AGC protein kinase superfamily > protein kinase (AGC-VI/PKA)

Organism: Medicago truncatula
Source: MapMan bin assignment (PLAZA 5.0)

Genes assigned to this bin (2):
- Medtr4g107280
- Medtr7g073520

Identifier: 18.4.6.3
Parent bin: Protein modification > phosphorylation > AGC protein kinase superfamily
